Chorismate biosynthesis in Oceanospirillum sediminis

Class: Metabolic intermediate biosynthesis. Proteins placed by automatic annotation (unreviewed entries).

Sub-pathway: chorismate from D-erythrose 4-phosphate and phosphoenolpyruvate
Step 1 of 7: 3-deoxy-7-phosphoheptulonate synthase (EC 2.5.1.54). Genes: H4O21_16230 (A0A839IT78)
  D-erythrose 4-phosphate + phosphoenolpyruvate + H2O = 7-phospho-2-dehydro-3-deoxy-D-arabino-heptonate + phosphate [RHEA:14717]
Step 2 of 7: 3-dehydroquinate synthase (EC 4.2.3.4). Genes: aroB (H4O21_15100, A0A839ITG2)
  7-phospho-2-dehydro-3-deoxy-D-arabino-heptonate = 3-dehydroquinate + phosphate [RHEA:21968]
Step 3 of 7: 3-dehydroquinate dehydratase (EC 4.2.1.10). Genes: aroQ (H4O21_17760, A0A839IUT9)
  3-dehydroquinate = 3-dehydroshikimate + H2O [RHEA:21096]
Step 4 of 7: shikimate dehydrogenase (NADP(+)) (EC 1.1.1.25). Genes: aroE (H4O21_22350, A0A839IVH8)
  shikimate + NADP(+) = 3-dehydroshikimate + NADPH + H(+) [RHEA:17737]
Step 5 of 7: shikimate kinase (EC 2.7.1.71). Genes: aroK (H4O21_15105, A0A839IR18)
  shikimate + ATP = 3-phosphoshikimate + ADP + H(+) [RHEA:13121]
Step 6 of 7: 3-phosphoshikimate 1-carboxyvinyltransferase (EC 2.5.1.19). Genes: aroA (H4O21_02365, A0A839IJD2)
  3-phosphoshikimate + phosphoenolpyruvate = 5-O-(1-carboxyvinyl)-3-phosphoshikimate + phosphate [RHEA:21256]
Step 7 of 7: chorismate synthase (EC 4.2.3.5). Genes: aroC (H4O21_10405, A0A839IR44)
  5-O-(1-carboxyvinyl)-3-phosphoshikimate = chorismate + phosphate [RHEA:21020]
